Organism: Opisthocomus hoazin. Proteins placed by automatic annotation (unreviewed entries).

Other members. Genes: N306_02102 (A0A091WDL1)

Pathway: malonyl-CoA biosynthesis (lipid metabolism) in Opisthocomus hoazin.
